Organism: Aegilops tauschii
Source: MapMan bin assignment (PLAZA 5.0)

Genes assigned to this bin (1):
- AET6Gv20956100

MapMan bin: Cytoskeleton organisation > microfilament network > actin polymerisation > Arp2/3 actin polymerization initiation complex > component ArpC1
Identifier: 20.2.2.1.3
Parent bin: Cytoskeleton organisation > microfilament network > actin polymerisation > Arp2/3 actin polymerization initiation complex
